Organism: Flavobacterium aquaticum. Proteins placed by automatic annotation (unreviewed entries).

Other members. Genes: lspA (B0I03_103250, A0A327YRJ3)

Pathway: lipoprotein biosynthesis (signal peptide cleavage) (protein modification) in Flavobacterium aquaticum.
